Regulon: Carubv10021788m.g targets
Species: Capsella rubella
Database: PlantRegMap
Method: promoter scan with the factor's binding motif, no further support

Genes with the motif in their promoter (594):
Carubv10000036m.g, Carubv10000094m.g, Carubv10000134m.g, Carubv10000275m.g, Carubv10000321m.g, Carubv10000395m.g, Carubv10000406m.g, Carubv10000407m.g, Carubv10000413m.g, Carubv10000466m.g, Carubv10000686m.g, Carubv10000801m.g, Carubv10000817m.g, Carubv10000826m.g, Carubv10000976m.g, Carubv10001092m.g, Carubv10001093m.g, Carubv10001158m.g, Carubv10001164m.g, Carubv10001225m.g, Carubv10001227m.g, Carubv10001286m.g, Carubv10001433m.g, Carubv10001546m.g, Carubv10001619m.g,
Carubv10001703m.g, Carubv10001724m.g, Carubv10001725m.g, Carubv10001743m.g, Carubv10001783m.g, Carubv10001861m.g, Carubv10001934m.g, Carubv10001956m.g, Carubv10001958m.g, Carubv10002026m.g, Carubv10002123m.g, Carubv10002138m.g, Carubv10002154m.g, Carubv10002216m.g, Carubv10002354m.g, Carubv10002473m.g, Carubv10002510m.g, Carubv10002513m.g, Carubv10002535m.g, Carubv10002538m.g, Carubv10002566m.g, Carubv10002607m.g, Carubv10002618m.g, Carubv10002640m.g, Carubv10002653m.g,
Carubv10002707m.g, Carubv10002723m.g, Carubv10002764m.g, Carubv10002786m.g, Carubv10002831m.g, Carubv10002852m.g, Carubv10002868m.g, Carubv10002932m.g, Carubv10002975m.g, Carubv10002978m.g, Carubv10003021m.g, Carubv10003080m.g, Carubv10003142m.g, Carubv10003159m.g, Carubv10003208m.g, Carubv10003269m.g, Carubv10003300m.g, Carubv10003328m.g, Carubv10003380m.g, Carubv10003402m.g, Carubv10003500m.g, Carubv10003551m.g, Carubv10003688m.g, Carubv10003720m.g, Carubv10003767m.g,
Carubv10003781m.g, Carubv10003846m.g, Carubv10003958m.g, Carubv10004048m.g, Carubv10004065m.g, Carubv10004290m.g, Carubv10004297m.g, Carubv10004319m.g, Carubv10004324m.g, Carubv10004335m.g, Carubv10004475m.g, Carubv10004478m.g, Carubv10004481m.g, Carubv10004608m.g, Carubv10004687m.g, Carubv10004749m.g, Carubv10005044m.g, Carubv10005118m.g, Carubv10005158m.g, Carubv10005188m.g, Carubv10005327m.g, Carubv10005477m.g, Carubv10005533m.g, Carubv10005820m.g, Carubv10005875m.g,
Carubv10005949m.g, Carubv10006077m.g, Carubv10006296m.g, Carubv10006356m.g, Carubv10006365m.g, Carubv10006398m.g, Carubv10006507m.g, Carubv10006557m.g, Carubv10006561m.g, Carubv10006596m.g, Carubv10006628m.g, Carubv10006669m.g, Carubv10006680m.g, Carubv10006733m.g, Carubv10006737m.g, Carubv10006765m.g, Carubv10006966m.g, Carubv10007000m.g, Carubv10007011m.g, Carubv10007020m.g, Carubv10007090m.g, Carubv10007136m.g, Carubv10007176m.g, Carubv10007221m.g, Carubv10007240m.g,
Carubv10007276m.g, Carubv10007326m.g, Carubv10007390m.g, Carubv10007391m.g, Carubv10007426m.g, Carubv10007455m.g, Carubv10007456m.g, Carubv10007494m.g, Carubv10007533m.g, Carubv10007551m.g, Carubv10007596m.g, Carubv10007619m.g, Carubv10007630m.g, Carubv10007714m.g, Carubv10007752m.g, Carubv10007883m.g, Carubv10007940m.g, Carubv10007966m.g, Carubv10008000m.g, Carubv10008034m.g, Carubv10008035m.g, Carubv10008063m.g, Carubv10008078m.g, Carubv10008126m.g, Carubv10008162m.g,
Carubv10008174m.g, Carubv10008178m.g, Carubv10008203m.g, Carubv10008209m.g, Carubv10008327m.g, Carubv10008398m.g, Carubv10008428m.g, Carubv10008521m.g, Carubv10008739m.g, Carubv10008742m.g, Carubv10008883m.g, Carubv10008908m.g, Carubv10008967m.g, Carubv10009017m.g, Carubv10009080m.g, Carubv10009096m.g, Carubv10009175m.g, Carubv10009190m.g, Carubv10009325m.g, Carubv10009430m.g, Carubv10009492m.g, Carubv10009559m.g, Carubv10009611m.g, Carubv10009707m.g, Carubv10009769m.g,
Carubv10009830m.g, Carubv10010097m.g, Carubv10010148m.g, Carubv10010150m.g, Carubv10010195m.g, Carubv10010213m.g, Carubv10010244m.g, Carubv10010245m.g, Carubv10010376m.g, Carubv10010433m.g, Carubv10010672m.g, Carubv10010700m.g, Carubv10010824m.g, Carubv10010845m.g, Carubv10010890m.g, Carubv10010936m.g, Carubv10010955m.g, Carubv10011020m.g, Carubv10011047m.g, Carubv10011086m.g, Carubv10011128m.g, Carubv10011140m.g, Carubv10011166m.g, Carubv10011177m.g, Carubv10011257m.g,
Carubv10011310m.g, Carubv10011328m.g, Carubv10011388m.g, Carubv10011389m.g, Carubv10011486m.g, Carubv10011496m.g, Carubv10011569m.g, Carubv10011574m.g, Carubv10011600m.g, Carubv10011652m.g, Carubv10011661m.g, Carubv10011685m.g, Carubv10011756m.g, Carubv10011795m.g, Carubv10011804m.g, Carubv10011825m.g, Carubv10011866m.g, Carubv10011909m.g, Carubv10011922m.g, Carubv10011933m.g, Carubv10011942m.g, Carubv10011997m.g, Carubv10012022m.g, Carubv10012028m.g, Carubv10012044m.g,
Carubv10012220m.g, Carubv10012246m.g, Carubv10012321m.g, Carubv10012388m.g, Carubv10012390m.g, Carubv10012566m.g, Carubv10012589m.g, Carubv10012615m.g, Carubv10012627m.g, Carubv10012669m.g, Carubv10012789m.g, Carubv10012847m.g, Carubv10012969m.g, Carubv10013017m.g, Carubv10013099m.g, Carubv10013239m.g, Carubv10013255m.g, Carubv10013345m.g, Carubv10013456m.g, Carubv10013615m.g, Carubv10013669m.g, Carubv10013743m.g, Carubv10013786m.g, Carubv10013822m.g, Carubv10013823m.g,
Carubv10014123m.g, Carubv10014131m.g, Carubv10014217m.g, Carubv10014269m.g, Carubv10014384m.g, Carubv10014520m.g, Carubv10014569m.g, Carubv10014774m.g, Carubv10014861m.g, Carubv10014881m.g, Carubv10014941m.g, Carubv10014943m.g, Carubv10015069m.g, Carubv10015071m.g, Carubv10015103m.g, Carubv10015140m.g, Carubv10015166m.g, Carubv10015181m.g, Carubv10015205m.g, Carubv10015206m.g, Carubv10015210m.g, Carubv10015232m.g, Carubv10015278m.g, Carubv10015333m.g, Carubv10015348m.g,
Carubv10015430m.g, Carubv10015478m.g, Carubv10015509m.g, Carubv10015526m.g, Carubv10015536m.g, Carubv10015585m.g, Carubv10015737m.g, Carubv10015757m.g, Carubv10015781m.g, Carubv10015878m.g, Carubv10015885m.g, Carubv10015893m.g, Carubv10015977m.g, Carubv10015990m.g, Carubv10016019m.g, Carubv10016056m.g, Carubv10016103m.g, Carubv10016108m.g, Carubv10016137m.g, Carubv10016139m.g, Carubv10016186m.g, Carubv10016193m.g, Carubv10016207m.g, Carubv10016313m.g, Carubv10016356m.g,
Carubv10016380m.g, Carubv10016428m.g, Carubv10016439m.g, Carubv10016471m.g, Carubv10016520m.g, Carubv10016548m.g, Carubv10016627m.g, Carubv10016802m.g, Carubv10016848m.g, Carubv10016935m.g, Carubv10017023m.g, Carubv10017633m.g, Carubv10017684m.g, Carubv10017860m.g, Carubv10017998m.g, Carubv10018015m.g, Carubv10018085m.g, Carubv10018094m.g, Carubv10018098m.g, Carubv10018192m.g, Carubv10018347m.g, Carubv10018399m.g, Carubv10018409m.g, Carubv10018421m.g, Carubv10018426m.g,
Carubv10018513m.g, Carubv10018539m.g, Carubv10018555m.g, Carubv10018560m.g, Carubv10018573m.g, Carubv10018645m.g, Carubv10018650m.g, Carubv10018707m.g, Carubv10018731m.g, Carubv10018793m.g, Carubv10018842m.g, Carubv10018859m.g, Carubv10018861m.g, Carubv10018892m.g, Carubv10018897m.g, Carubv10018901m.g, Carubv10018937m.g, Carubv10018943m.g, Carubv10018959m.g, Carubv10018986m.g, Carubv10018988m.g, Carubv10019010m.g, Carubv10019037m.g, Carubv10019079m.g, Carubv10019132m.g,
Carubv10019205m.g, Carubv10019233m.g, Carubv10019241m.g, Carubv10019283m.g, Carubv10019307m.g, Carubv10019340m.g, Carubv10019366m.g, Carubv10019403m.g, Carubv10019433m.g, Carubv10019441m.g, Carubv10019451m.g, Carubv10019456m.g, Carubv10019473m.g, Carubv10019554m.g, Carubv10019555m.g, Carubv10019577m.g, Carubv10019593m.g, Carubv10019595m.g, Carubv10019609m.g, Carubv10019667m.g, Carubv10019764m.g, Carubv10020093m.g, Carubv10020119m.g, Carubv10020249m.g, Carubv10020263m.g,
Carubv10020327m.g, Carubv10020418m.g, Carubv10020509m.g, Carubv10020592m.g, Carubv10020599m.g, Carubv10020655m.g, Carubv10020696m.g, Carubv10020722m.g, Carubv10020801m.g, Carubv10020916m.g, Carubv10020922m.g, Carubv10020948m.g, Carubv10020976m.g, Carubv10020982m.g, Carubv10020986m.g, Carubv10021002m.g, Carubv10021098m.g, Carubv10021126m.g, Carubv10021156m.g, Carubv10021179m.g, Carubv10021198m.g, Carubv10021207m.g, Carubv10021235m.g, Carubv10021242m.g, Carubv10021268m.g,
Carubv10021281m.g, Carubv10021298m.g, Carubv10021338m.g, Carubv10021343m.g, Carubv10021355m.g, Carubv10021500m.g, Carubv10021535m.g, Carubv10021544m.g, Carubv10021547m.g, Carubv10021548m.g, Carubv10021568m.g, Carubv10021584m.g, Carubv10021586m.g, Carubv10021602m.g, Carubv10021615m.g, Carubv10021677m.g, Carubv10021681m.g, Carubv10021699m.g, Carubv10021726m.g, Carubv10021738m.g, Carubv10021749m.g, Carubv10021750m.g, Carubv10021754m.g, Carubv10021790m.g, Carubv10021856m.g,
Carubv10021897m.g, Carubv10021917m.g, Carubv10021933m.g, Carubv10022033m.g, Carubv10022061m.g, Carubv10022105m.g, Carubv10022117m.g, Carubv10022155m.g, Carubv10022157m.g, Carubv10022194m.g, Carubv10022270m.g, Carubv10022293m.g, Carubv10022323m.g, Carubv10022327m.g, Carubv10022364m.g, Carubv10022396m.g, Carubv10022436m.g, Carubv10022437m.g, Carubv10022462m.g, Carubv10022465m.g, Carubv10022467m.g, Carubv10022480m.g, Carubv10022516m.g, Carubv10022520m.g, Carubv10022621m.g,
Carubv10022666m.g, Carubv10022749m.g, Carubv10022838m.g, Carubv10022882m.g, Carubv10022891m.g, Carubv10022956m.g, Carubv10023061m.g, Carubv10023085m.g, Carubv10023086m.g, Carubv10023153m.g, Carubv10023212m.g, Carubv10023305m.g, Carubv10023372m.g, Carubv10023385m.g, Carubv10023587m.g, Carubv10023601m.g, Carubv10023640m.g, Carubv10023756m.g, Carubv10023786m.g, Carubv10023934m.g, Carubv10024090m.g, Carubv10024091m.g, Carubv10024194m.g, Carubv10024352m.g, Carubv10024486m.g,
Carubv10024514m.g, Carubv10024529m.g, Carubv10024543m.g, Carubv10024561m.g, Carubv10024581m.g, Carubv10024593m.g, Carubv10024675m.g, Carubv10024698m.g, Carubv10024740m.g, Carubv10024777m.g, Carubv10024816m.g, Carubv10024856m.g, Carubv10024862m.g, Carubv10024910m.g, Carubv10024918m.g, Carubv10024943m.g, Carubv10024946m.g, Carubv10024982m.g, Carubv10025030m.g, Carubv10025051m.g, Carubv10025052m.g, Carubv10025065m.g, Carubv10025066m.g, Carubv10025074m.g, Carubv10025097m.g,
Carubv10025103m.g, Carubv10025126m.g, Carubv10025228m.g, Carubv10025229m.g, Carubv10025259m.g, Carubv10025270m.g, Carubv10025310m.g, Carubv10025314m.g, Carubv10025356m.g, Carubv10025392m.g, Carubv10025409m.g, Carubv10025419m.g, Carubv10025421m.g, Carubv10025431m.g, Carubv10025455m.g, Carubv10025527m.g, Carubv10025542m.g, Carubv10025664m.g, Carubv10025666m.g, Carubv10025686m.g, Carubv10025699m.g, Carubv10025788m.g, Carubv10025796m.g, Carubv10025880m.g, Carubv10025882m.g,
Carubv10025904m.g, Carubv10025975m.g, Carubv10026006m.g, Carubv10026029m.g, Carubv10026051m.g, Carubv10026169m.g, Carubv10026182m.g, Carubv10026237m.g, Carubv10026351m.g, Carubv10026359m.g, Carubv10026366m.g, Carubv10026424m.g, Carubv10026817m.g, Carubv10026859m.g, Carubv10026878m.g, Carubv10027029m.g, Carubv10027086m.g, Carubv10027134m.g, Carubv10027152m.g, Carubv10027195m.g, Carubv10027198m.g, Carubv10027271m.g, Carubv10027390m.g, Carubv10027530m.g, Carubv10027540m.g,
Carubv10027544m.g, Carubv10027596m.g, Carubv10027605m.g, Carubv10027607m.g, Carubv10027642m.g, Carubv10027662m.g, Carubv10027698m.g, Carubv10027709m.g, Carubv10027775m.g, Carubv10027789m.g, Carubv10027791m.g, Carubv10027828m.g, Carubv10027899m.g, Carubv10027911m.g, Carubv10027916m.g, Carubv10027922m.g, Carubv10027935m.g, Carubv10027964m.g, Carubv10028010m.g, Carubv10028040m.g, Carubv10028066m.g, Carubv10028076m.g, Carubv10028105m.g, Carubv10028117m.g, Carubv10028145m.g,
Carubv10028175m.g, Carubv10028192m.g, Carubv10028196m.g, Carubv10028263m.g, Carubv10028268m.g, Carubv10028299m.g, Carubv10028335m.g, Carubv10028346m.g, Carubv10028398m.g, Carubv10028426m.g, Carubv10028428m.g, Carubv10028465m.g, Carubv10028471m.g, Carubv10028482m.g, Carubv10028523m.g, Carubv10028524m.g, Carubv10028572m.g, Carubv10028587m.g, Carubv10028638m.g
